Fatty acid biosynthesis in Solimonas terrae

Class: Lipid metabolism. Proteins placed by automatic annotation (unreviewed entries).

Member: enoyl-[acyl-carrier-protein] reductase (NADH) (EC 1.3.1.9); trans-2-enoyl-CoA reductase (NAD(+)) (EC 1.3.1.44). Genes: fabV (G7Y85_03000, A0A6M2BNB5)
  a 2,3-saturated acyl-[ACP] + NAD(+) = a (2E)-enoyl-[ACP] + NADH + H(+) [RHEA:10240]
  a 2,3-saturated acyl-CoA + NAD(+) = a (2E)-enoyl-CoA + NADH + H(+) [RHEA:18177]
Member: beta-ketoacyl-[acyl-carrier-protein] synthase III (EC 2.3.1.180). Genes: fabH (G7Y85_14730, A0A6M2BVP7)
  malonyl-[ACP] + acetyl-CoA + H(+) = 3-oxobutanoyl-[ACP] + CO2 + CoA [RHEA:12080]
Member: 3-oxoacyl-[acyl-carrier-protein] reductase (EC 1.1.1.100). Genes: fabG (G7Y85_16200, A0A6M2BVN5)
  a (3R)-hydroxyacyl-[ACP] + NADP(+) = a 3-oxoacyl-[ACP] + NADPH + H(+) [RHEA:17397]
Member: beta-ketoacyl-[acyl-carrier-protein] synthase I (EC 2.3.1.41); beta-ketoacyl-[acyl-carrier-protein] synthase II (EC 2.3.1.179). Genes: fabF (G7Y85_16210, A0A6M2BWN0)
  a fatty acyl-[ACP] + malonyl-[ACP] + H(+) = a 3-oxoacyl-[ACP] + holo-[ACP] + CO2 [RHEA:22836]
  (9Z)-hexadecenoyl-[ACP] + malonyl-[ACP] + H(+) = 3-oxo-(11Z)-octadecenoyl-[ACP] + holo-[ACP] + CO2 [RHEA:55040]
Other members. Genes: G7Y85_10895 (A0A6M2BS11), G7Y85_10890 (A0A6M2BTI2), G7Y85_11405 (A0A6M2BTT6), acpP (G7Y85_16205, A0A6M2BUP0)
